# Solute transport > primary active transport > P-type ATPase superfamily > P2 family

Organism: Chenopodium quinoa
Source: MapMan bin assignment (PLAZA 5.0)

Solute transport > primary active transport > P-type ATPase superfamily > P2 family > P2A-type calcium cation-transporting ATPase (ECA) (6):
- AUR62037950
- LOC110731712 (calcium-transporting ATPase, endoplasmic reticulum-type-like)
- LOC110700125 (calcium-transporting ATPase 3, endoplasmic reticulum-type-like)
- LOC110688491 (calcium-transporting ATPase 4, endoplasmic reticulum-type-like)
- LOC110684131 (calcium-transporting ATPase 4, endoplasmic reticulum-type-like)
- LOC110714385 (calcium-transporting ATPase, endoplasmic reticulum-type-like)

Solute transport > primary active transport > P-type ATPase superfamily > P2 family > P2B-type calcium cation-transporting ATPase (ACA) (21):
- LOC110717067 (calcium-transporting ATPase 2, plasma membrane-type-like)
- AUR62032278
- AUR62004937
- AUR62029064
- LOC110716652 (putative calcium-transporting ATPase 11, plasma membrane-type)
- LOC110716867 (calcium-transporting ATPase 10, plasma membrane-type-like)
- LOC110716597 (calcium-transporting ATPase 10, plasma membrane-type-like)
- LOC110682428 (calcium-transporting ATPase 2, plasma membrane-type-like)
- AUR62004943
- AUR62004942
- LOC110696612 (calcium-transporting ATPase 1-like)
- LOC110713005 (putative calcium-transporting ATPase 13, plasma membrane-type)
- LOC110726730 (calcium-transporting ATPase 9, plasma membrane-type-like)
- LOC110737096 (putative calcium-transporting ATPase 13, plasma membrane-type)
- AUR62024502
- LOC110695511 (calcium-transporting ATPase 1-like)
- LOC110707332 (putative calcium-transporting ATPase 11, plasma membrane-type)
- LOC110737097 (putative calcium-transporting ATPase 13, plasma membrane-type)
- LOC110683079 (putative calcium-transporting ATPase 13, plasma membrane-type)
- AUR62011966
- LOC110687978 (calcium-transporting ATPase 9, plasma membrane-type-like)

Identifier: 24.1.2.2
Parent bin: Solute transport > primary active transport > P-type ATPase superfamily
Child terms with annotated genes: Solute transport > primary active transport > P-type ATPase superfamily > P2 family > P2A-type calcium cation-transporting ATPase (ECA) (6); Solute transport > primary active transport > P-type ATPase superfamily > P2 family > P2B-type calcium cation-transporting ATPase (ACA) (21)
